EMBL GEMs Rhodanobacter denitrificans 2APBS1: Histidine metabolism
Organism: Rhodanobacter denitrificans 2APBS1
16 reactions and 16 genes.
The model file names no subsystems; reactions are grouped by the subsystem or pathway that their identifiers have in BiGG, VMH, KEGG or MetaCyc, so a group may be only a fragment of its pathway.

reaction | equation | compartment | EC | gene rule | PMID
ALLTAHr: Allantoate amidinohydrolase  reversible | Allantoate + H2O ⇌ (-)-Ureidoglycolate + Urea | cytosol | 3.5.3.4 | - | -
PRPPS: Phosphoribosylpyrophosphate synthetase | ATP + Alpha-D-Ribose 5-phosphate ⇌ AMP + H+ + 5-Phospho-alpha-D-ribose 1-diphosphate | cytosol | 2.7.6.1 | WP_037115694.1 | -
ATPPRT: ATP phosphoribosyltransferase | ATP + 5-Phospho-alpha-D-ribose 1-diphosphate → Diphosphate + 1-(5-Phosphoribosyl)-ATP | cytosol | 2.4.2.17 | WP_015447339.1 | -
PRATPP: Phosphoribosyl-ATP pyrophosphatase | H2O + 1-(5-Phosphoribosyl)-ATP → H+ + Diphosphate + 1-(5-Phosphoribosyl)-AMP | cytosol | 3.6.1.31 | WP_015447343.1 | -
PRAMPC: Phosphoribosyl-AMP cyclohydrolase | H2O + 1-(5-Phosphoribosyl)-AMP → 1-(5-Phosphoribosyl)-5-[(5-phosphoribosylamino)methylideneamino]imidazole-4-carboxamide | cytosol | 3.5.4.19 | WP_015447343.1 | -
PRMICI: 1-(5-phosphoribosyl)-5-[(5-phosphoribosylamino)methylideneamino)imidazole-4-carboxamide isomerase | 1-(5-Phosphoribosyl)-5-[(5-phosphoribosylamino)methylideneamino]imidazole-4-carboxamide ⇌ 5-[(5-phospho-1-deoxyribulos-1-ylamino)methylideneamino]-1-(5-phosphoribosyl)imidazole-4-carboxamide | cytosol | 5.3.1.16 | WP_015447341.1 | -
IG3PS: Imidazole-glycerol-3-phosphate synthase | L-Glutamine + 5-[(5-phospho-1-deoxyribulos-1-ylamino)methylideneamino]-1-(5-phosphoribosyl)imidazole-4-carboxamide → 5-Amino-1-(5-Phospho-D-ribosyl)imidazole-4-carboxamide + D-erythro-1-(Imidazol-4-yl)glycerol 3-phosphate + L-Glutamate + H+ | cytosol | 4.1.3.- | WP_007513004.1 and WP_015447342.1 | -
IGPDH: Imidazoleglycerol-phosphate dehydratase | D-erythro-1-(Imidazol-4-yl)glycerol 3-phosphate → H2O + 3-(Imidazol-4-yl)-2-oxopropyl phosphate | cytosol | 4.2.1.19 | WP_007513002.1 | -
HSTPT: Histidinol-phosphate transaminase | L-Glutamate + 3-(Imidazol-4-yl)-2-oxopropyl phosphate → 2-Oxoglutarate + L-Histidinol phosphate | cytosol | 2.6.1.9 | WP_007513000.1 | -
HISTP: Histidinol-phosphatase | H2O + L-Histidinol phosphate → L-Histidinol + Phosphate | cytosol | 3.1.3.15 | WP_007513002.1 | -
HISTD: Histidinol dehydrogenase | H2O + L-Histidinol + 2 NAD+ → 3 H+ + L-Histidine + 2 NADH | cytosol | 1.1.1.23 | WP_015447340.1 | -
HISDr: Histidase r | L-Histidine → Ammonium + Urocanate | cytosol | 4.3.1.3 | LRK52_RS01660 or WP_015447389.1 | -
URCN: Urocanase | H2O + Urocanate → 4-Imidazolone-5-propanoate | cytosol | 4.2.1.49 | WP_007511058.1 | -
IZPN: Imidazolonepropionase | H2O + 4-Imidazolone-5-propanoate → H+ + N-Formimidoyl-L-glutamate | cytosol | 3.5.2.7 | WP_015446417.1 or hutI | -
FORGLUIH | 2 H+ + H2O + N-Formimidoyl-L-glutamate → Ammonia + N-Formyl-L-glutamate | cytosol | 3.5.3.13 | WP_015448059.1 | -
NFORGLUAH: N-Formyl-L-glutamate amidohydrolase | H2O + N-Formyl-L-glutamate → Formate + L-Glutamate + 2 H+ | cytosol | 3.5.1.68 | hutG | -

Genes: WP_015447339.1, WP_015448059.1, LRK52_RS01660, WP_015447389.1, WP_015447340.1, WP_007513002.1, WP_007513000.1, WP_007513004.1, WP_015447342.1, WP_015446417.1, hutI, hutG, WP_015447343.1, WP_015447341.1, WP_037115694.1, WP_007511058.1